# Lipid metabolism > lipid trafficking > fatty acid export protein (FAX)

Organism: Oropetium thomaeum
Source: MapMan bin assignment (PLAZA 5.0)

Genes assigned to this bin (6):
Ot_Chr2_g16144, Ot_Chr3_g18710, Ot_Chr4_g26843, Ot_Chr6_g01910, Ot_Chr6_g22748, Ot_Chr7_g13481

Identifier: 5.8.3
Parent bin: Lipid metabolism > lipid trafficking
